Organism: Balneicella halophila. Proteins placed by automatic annotation (unreviewed entries).

Sub-pathway: IMP from 5-formamido-1-(5-phospho-D-ribosyl)imidazole-4-carboxamide
Step 1 of 1: IMP cyclohydrolase (EC 3.5.4.10); phosphoribosylaminoimidazolecarboxamide formyltransferase (EC 2.1.2.3). Genes: purH (C7377_1029, A0A7L4UPI7)
  IMP + H2O = 5-formamido-1-(5-phospho-D-ribosyl)imidazole-4-carboxamide [RHEA:18445]
  (6R)-10-formyltetrahydrofolate + 5-amino-1-(5-phospho-beta-D-ribosyl)imidazole-4-carboxamide = 5-formamido-1-(5-phospho-D-ribosyl)imidazole-4-carboxamide + (6S)-5,6,7,8-tetrahydrofolate [RHEA:22192]

Sub-pathway: N(1)-(5-phospho-D-ribosyl)glycinamide from 5-phospho-alpha-D-ribose 1-diphosphate
Step 2 of 2: phosphoribosylamine--glycine ligase (EC 6.3.4.13). Genes: purD (C7377_0688, A0A7L4UTE0)
  5-phospho-beta-D-ribosylamine + glycine + ATP = N(1)-(5-phospho-beta-D-ribosyl)glycinamide + ADP + phosphate + H(+) [RHEA:17453]

Sub-pathway: N(2)-formyl-N(1)-(5-phospho-D-ribosyl)glycinamide from N(1)-(5-phospho-D-ribosyl)glycinamide (10-formyl THF route)
Step 1 of 1: phosphoribosylglycinamide formyltransferase 1 (EC 2.1.2.2). Genes: purN (C7377_0689, A0A7L4URH4)
  N(1)-(5-phospho-beta-D-ribosyl)glycinamide + (6R)-10-formyltetrahydrofolate = N(2)-formyl-N(1)-(5-phospho-beta-D-ribosyl)glycinamide + (6S)-5,6,7,8-tetrahydrofolate + H(+) [RHEA:15053]

Sub-pathway: 5-amino-1-(5-phospho-D-ribosyl)imidazole from N(2)-formyl-N(1)-(5-phospho-D-ribosyl)glycinamide
Step 2 of 2: phosphoribosylformylglycinamidine cyclo-ligase (EC 6.3.3.1). Genes: purM (C7377_0690, A0A7L4URI3)
  2-formamido-N(1)-(5-O-phospho-beta-D-ribosyl)acetamidine + ATP = 5-amino-1-(5-phospho-beta-D-ribosyl)imidazole + ADP + phosphate + H(+) [RHEA:23032]

Sub-pathway: 5-amino-1-(5-phospho-D-ribosyl)imidazole-4-carboxylate from 5-amino-1-(5-phospho-D-ribosyl)imidazole (N5-CAIR route)
Step 2 of 2: 5-(carboxyamino)imidazole ribonucleotide mutase (EC 5.4.99.18). Genes: purE (C7377_0694, A0A7L4URK6)
  5-carboxyamino-1-(5-phospho-D-ribosyl)imidazole + H(+) = 5-amino-1-(5-phospho-D-ribosyl)imidazole-4-carboxylate [RHEA:13193]

Sub-pathway: 5-amino-1-(5-phospho-D-ribosyl)imidazole-4-carboxamide from 5-amino-1-(5-phospho-D-ribosyl)imidazole-4-carboxylate
Step 1 of 2: phosphoribosylaminoimidazolesuccinocarboxamide synthase (EC 6.3.2.6). Genes: purC (C7377_0695, A0A7L4USH1)
  5-amino-1-(5-phospho-D-ribosyl)imidazole-4-carboxylate + L-aspartate + ATP = (2S)-2-[5-amino-1-(5-phospho-beta-D-ribosyl)imidazole-4-carboxamido]succinate + ADP + phosphate + 2 H(+) [RHEA:22628]
Step 2 of 2: adenylosuccinate lyase (EC 4.3.2.2). Genes: C7377_0964 (A0A7L4US77)
  (2S)-2-[5-amino-1-(5-phospho-beta-D-ribosyl)imidazole-4-carboxamido]succinate = 5-amino-1-(5-phospho-beta-D-ribosyl)imidazole-4-carboxamide + fumarate [RHEA:23920]
  N(6)-(1,2-dicarboxyethyl)-AMP = fumarate + AMP [RHEA:16853]

Pathway: IMP biosynthesis via de novo pathway (purine metabolism) in Balneicella halophila.
